A KEGG organism pathway
Organism: Aliinostoc sp. HNIBRCY26 (Prokaryotes > Bacteria > Cyanobacteriota > Aliinostoc)
Derived from the reference map by orthology, which does not show that the pathway is active here.
Only part of this genome's gene assignments is listed here.

## Reactions
- 3-Cyano-L-alanine => gamma-Glutamyl-beta-cyanoalanine. 3-Cyano-L-alanine + L-Glutamate <=> gamma-Glutamyl-beta-cyanoalanine + H2O (R03970, EC 2.3.2.2). Catalysed by gamma-glutamyltranspeptidase / glutathione hydrolase: ggt (ACQFX9_15390).
- 3-Aminopropiononitrile => gamma-Glutamyl-beta-aminopropiononitrile. 3-Aminopropiononitrile + L-Glutamate <=> gamma-Glutamyl-beta-aminopropiononitrile + H2O (R03971, EC 2.3.2.2). Catalysed by gamma-glutamyltranspeptidase / glutathione hydrolase: ggt.

The pathway described above: Cyanoamino acid metabolism - Aliinostoc sp. HNIBRCY26
KEGG pathway alih00460
Class: Metabolism > Metabolism of other amino acids
